Pathway: Butanoate metabolism - Altererythrobacter sp. B11
KEGG pathway alb00650
Organism: Altererythrobacter sp. B11 (Prokaryotes > Bacteria > Alphaproteobacteria > Altererythrobacter)
Projected from a reference pathway through KEGG orthologs, so not all of it need apply to this organism.
Class: Metabolism > Carbohydrate metabolism

GABA (gamma-Aminobutyrate) shunt (module M00027, partly present):
1. L-Glutamate => 4-Aminobutanoate. Reaction R00261. No gene is listed for this step.
2. 4-Aminobutanoate <=> Succinate semialdehyde. 4-Aminobutanoate + 2-Oxoglutarate <=> Succinate semialdehyde + L-Glutamate (R01648, EC 2.6.1.19). Catalysed by 4-aminobutyrate aminotransferase / (S)-3-amino-2-methylpropionate transaminase / 5-aminovalerate transaminase: AEB_P3124.
3. Succinate semialdehyde => Succinate. Succinate semialdehyde + NAD+ + H2O <=> Succinate + NADH + H+ (R00713, EC 1.2.1.16). Catalysed by succinate-semialdehyde dehydrogenase / glutarate-semialdehyde dehydrogenase: AEB_P0978, AEB_P2450, AEB_P3125. Alternatively: Succinate semialdehyde + NADP+ + H2O <=> Succinate + NADPH + H+ (R00714, EC 1.2.1.16, 1.2.1.79). Catalysed by succinate-semialdehyde dehydrogenase / glutarate-semialdehyde dehydrogenase: AEB_P0978, AEB_P2450, AEB_P3125.

Further reactions:
- Acetyl-CoA <=> Acetoacetyl-CoA. 2 Acetyl-CoA <=> CoA + Acetoacetyl-CoA (R00238, EC 2.3.1.9). Catalysed by acetyl-CoA C-acetyltransferase: AEB_P2130.
- Acetoacetate <=> (R)-3-Hydroxybutanoate. (R)-3-Hydroxybutanoate + NAD+ <=> Acetoacetate + NADH + H+ (R01361, EC 1.1.1.30). Catalysed by 3-hydroxybutyrate dehydrogenase: AEB_P1607.
- Acetoacetate <=> Acetoacetyl-CoA. Succinyl-CoA + Acetoacetate <=> Succinate + Acetoacetyl-CoA (R00410, EC 2.8.3.5). Catalysed by 3-oxoacid CoA-transferase subunit A: AEB_P2433, AEB_P0895; 3-oxoacid CoA-transferase subunit B: AEB_P2432, AEB_P0893.
- Succinate <=> Fumarate. Quinone + Succinate <=> Hydroquinone + Fumarate (R02164, EC 1.3.5.1). Catalysed by succinate dehydrogenase flavoprotein subunit: AEB_P1600; succinate dehydrogenase iron-sulfur subunit: AEB_P2115; succinate dehydrogenase cytochrome b subunit: AEB_P1598; succinate dehydrogenase membrane anchor subunit: AEB_P1599.
- Pyruvate => (S)-2-Acetolactate. (S)-2-Acetolactate + CO2 <=> 2 Pyruvate (R00226, EC 2.2.1.6). Catalysed by acetolactate synthase I/II/III large subunit: AEB_P0919, AEB_P1859, AEB_P2741, AEB_P2537; acetolactate synthase I/III small subunit: AEB_P1858.
- (R)-Acetoin <=> (R,R)-Butane-2,3-diol. (R,R)-Butane-2,3-diol + NAD+ <=> (R)-Acetoin + NADH + H+ (R02946, EC 1.1.1.4). Catalysed by (R,R)-butanediol dehydrogenase / meso-butanediol dehydrogenase / diacetyl reductase: AEB_P1216; meso-butanediol dehydrogenase / (S,S)-butanediol dehydrogenase / diacetyl reductase: AEB_P2451, AEB_P2459.
- Diacetyl => (R)-Acetoin. (R)-Acetoin + NAD+ <=> Diacetyl + NADH + H+ (R02855, EC 1.1.1.303). Catalysed by (R,R)-butanediol dehydrogenase / meso-butanediol dehydrogenase / diacetyl reductase: AEB_P1216; meso-butanediol dehydrogenase / (S,S)-butanediol dehydrogenase / diacetyl reductase: AEB_P2451, AEB_P2459.
- Diacetyl => (S)-Acetoin. Diacetyl + NADH + H+ <=> (S)-Acetoin + NAD+ (R09078, EC 1.1.1.304). Catalysed by meso-butanediol dehydrogenase / (S,S)-butanediol dehydrogenase / diacetyl reductase: AEB_P2451, AEB_P2459; meso-butanediol dehydrogenase / (S,S)-butanediol dehydrogenase / diacetyl reductase: AEB_P3052.
- (S)-Acetoin <=> (S,S)-Butane-2,3-diol. (S,S)-Butane-2,3-diol + NAD+ <=> (S)-Acetoin + NADH + H+ (R03707, EC 1.1.1.76). Catalysed by meso-butanediol dehydrogenase / (S,S)-butanediol dehydrogenase / diacetyl reductase: AEB_P2451, AEB_P2459; meso-butanediol dehydrogenase / (S,S)-butanediol dehydrogenase / diacetyl reductase: AEB_P3052.
- Pyruvate => Acetyl-CoA. 2 Reduced ferredoxin + Acetyl-CoA + CO2 + 2 H+ <=> 2 Oxidized ferredoxin + Pyruvate + CoA (R01196, EC 1.2.7.11). Catalysed by 2-oxoglutarate/2-oxoacid ferredoxin oxidoreductase subunit alpha: AEB_P1612; 2-oxoglutarate/2-oxoacid ferredoxin oxidoreductase subunit beta: AEB_P1613.
- Crotonoyl-CoA <=> (S)-3-Hydroxybutanoyl-CoA. (S)-3-Hydroxybutanoyl-CoA <=> Crotonoyl-CoA + H2O (R03026, EC 4.2.1.17). Catalysed by enoyl-CoA hydratase: AEB_P0068, AEB_P2454.
- (S)-3-Hydroxybutanoyl-CoA <=> Acetoacetyl-CoA. (S)-3-Hydroxybutanoyl-CoA + NAD+ <=> Acetoacetyl-CoA + NADH + H+ (R01975, EC 1.1.1.35). Catalysed by 3-hydroxyacyl-CoA dehydrogenase: AEB_P2411.
- (S)-3-Hydroxybutanoyl-CoA <=> Acetoacetyl-CoA. (S)-3-Hydroxybutanoyl-CoA + NADP+ <=> Acetoacetyl-CoA + NADPH + H+ (R01976, EC 1.1.1.157). Catalysed by 3-hydroxybutyryl-CoA dehydrogenase: AEB_P0756, AEB_P2453.
- (R)-3-Hydroxybutanoyl-CoA <=> Acetoacetyl-CoA. (R)-3-Hydroxybutanoyl-CoA + NADP+ <=> Acetoacetyl-CoA + NADPH + H+ (R01977, EC 1.1.1.36). Catalysed by acetoacetyl-CoA reductase: AEB_P0357.
- (R)-3-Hydroxybutanoyl-CoA <=> Poly-beta-hydroxybutyrate. n (R)-3-Hydroxybutanoyl-CoA <=> Poly-beta-hydroxybutyrate + n CoA (R04254, EC 2.3.1.304). Catalysed by poly[(R)-3-hydroxyalkanoate] polymerase subunit PhaC: AEB_P3090, AEB_P1206.
- Poly-beta-hydroxybutyrate <=> (R)-3-((R)-3-Hydroxybutanoyloxy)butanoate. Poly-beta-hydroxybutyrate + H2O <=> Poly[(R)-3-hydroxybutanoate]x + (R)-3-((R)-3-Hydroxybutanoyloxy)butanoate (R05118, EC 3.1.1.75). Catalysed by poly(3-hydroxybutyrate) depolymerase: AEB_P0333.
- Succinyl-CoA <=> Succinate. Succinyl-CoA + Acetate <=> Acetyl-CoA + Succinate (R10343, EC 2.8.3.18). Catalysed by succinyl-CoA:acetate CoA-transferase: AEB_P2600.
- meso-2,3-Butanediol <=> (S)-Acetoin. meso-2,3-Butanediol + NAD+ <=> (S)-Acetoin + NADH + H+ (R10504, EC 1.1.1.-). Catalysed by (R,R)-butanediol dehydrogenase / meso-butanediol dehydrogenase / diacetyl reductase: AEB_P1216.
- meso-2,3-Butanediol <=> (R)-Acetoin. meso-2,3-Butanediol + NAD+ <=> (R)-Acetoin + NADH + H+ (R10505, EC 1.1.1.-). Catalysed by meso-butanediol dehydrogenase / (S,S)-butanediol dehydrogenase / diacetyl reductase: AEB_P2451, AEB_P2459; meso-butanediol dehydrogenase / (S,S)-butanediol dehydrogenase / diacetyl reductase: AEB_P3052.
